MapMan bin: RNA processing > pre-mRNA splicing
Species: Marchantia polymorpha
Database: MapMan bin assignment (PLAZA 5.0)
Identifier: 16.2
Parent bin: RNA processing
Child terms with annotated genes: RNA processing > pre-mRNA splicing > U2-type-intron-specific major spliceosome (47); RNA processing > pre-mRNA splicing > U1/U2/U4/U5-associated Sm accessory ribonucleoprotein complex (7); RNA processing > pre-mRNA splicing > U6-associated LSm accessory ribonucleoprotein complex (10); RNA processing > pre-mRNA splicing > U12-type-intron-specific minor spliceosome (9); RNA processing > pre-mRNA splicing > spliceosome-associated non-snRNP MOS4-associated complex (MAC) (17); RNA processing > pre-mRNA splicing > spliceosome-associated non-snRNP factor activities (12); RNA processing > pre-mRNA splicing > spliceosome assembly and disassembly (13); RNA processing > pre-mRNA splicing > intron-lariat-RNA degrading (1)

RNA processing > pre-mRNA splicing > U2-type-intron-specific major spliceosome (47):
- Mapoly0116s0041
- Mapoly0087s0074
- Mapoly0043s0056
- Mapoly0038s0101
- Mapoly0074s0043
- Mapoly0042s0037
- Mapoly0009s0161
- Mapoly4108s0001
- Mapoly0026s0023
- Mapoly0014s0207
- Mapoly0207s0011
- Mapoly0091s0013
- Mapoly0014s0154
- Mapoly0023s0048
- Mapoly0111s0002
- Mapoly0003s0247
- Mapoly0092s0049
- Mapoly0049s0059
- Mapoly0009s0189
- Mapoly0069s0004
- Mapoly0051s0020
- Mapoly0061s0070
- Mapoly0021s0077
- Mapoly0009s0019
- Mapoly0104s0010
- Mapoly0103s0046
- Mapoly0008s0107
- Mapoly0134s0023
- Mapoly0013s0057
- Mapoly0061s0123
- Mapoly0016s0118
- Mapoly0053s0080
- Mapoly0038s0053
- Mapoly0033s0137
- Mapoly0005s0256
- Mapoly0144s0002
- Mapoly0014s0064
- Mapoly0001s0403
- Mapoly0006s0271
- Mapoly0148s0032
- Mapoly0028s0110
- Mapoly0012s0200
- Mapoly0108s0030
- Mapoly0122s0053
- Mapoly0107s0026
- Mapoly0048s0088
- Mapoly0019s0008

RNA processing > pre-mRNA splicing > U1/U2/U4/U5-associated Sm accessory ribonucleoprotein complex (7):
Mapoly0005s0217, Mapoly0014s0106, Mapoly0023s0062, Mapoly0037s0122, Mapoly0052s0043, Mapoly0115s0039, Mapoly0127s0039

RNA processing > pre-mRNA splicing > U6-associated LSm accessory ribonucleoprotein complex (10):
- Mapoly0016s0204
- Mapoly0124s0040
- Mapoly0087s0020
- Mapoly0008s0084
- Mapoly0016s0054
- Mapoly0002s0139
- Mapoly0002s0343
- Mapoly0101s0036
- Mapoly0068s0064
- Mapoly0066s0106

RNA processing > pre-mRNA splicing > U12-type-intron-specific minor spliceosome (9):
- Mapoly0079s0042
- Mapoly0095s0017
- Mapoly0054s0019
- Mapoly0001s0430
- Mapoly0029s0094
- Mapoly0009s0012
- Mapoly0003s0234
- Mapoly0001s0322
- Mapoly0054s0011

RNA processing > pre-mRNA splicing > spliceosome-associated non-snRNP MOS4-associated complex (MAC) (17):
- Mapoly0001s0085
- Mapoly0001s0351
- Mapoly0011s0013
- Mapoly0014s0195
- Mapoly0016s0006
- Mapoly0026s0083
- Mapoly0027s0115
- Mapoly0060s0046
- Mapoly0062s0011
- Mapoly0103s0034
- Mapoly0110s0002
- Mapoly0116s0029
- Mapoly0119s0057
- Mapoly0133s0002
- Mapoly0157s0021
- Mapoly0157s0022
- Mapoly0170s0020

RNA processing > pre-mRNA splicing > spliceosome-associated non-snRNP factor activities (12):
- Mapoly0001s0273
- Mapoly0003s0022
- Mapoly0017s0004
- Mapoly0019s0005
- Mapoly0044s0021
- Mapoly0052s0092
- Mapoly0071s0008
- Mapoly0098s0012
- Mapoly0105s0003
- Mapoly0117s0005
- Mapoly0186s0008
- MapolyY_A0024

RNA processing > pre-mRNA splicing > spliceosome assembly and disassembly (13):
- Mapoly0046s0099
- Mapoly0164s0016
- Mapoly0064s0042
- Mapoly0074s0050
- Mapoly0001s0447
- Mapoly0043s0081
- Mapoly0085s0035
- Mapoly0121s0014
- Mapoly0131s0026
- Mapoly0029s0012
- Mapoly0001s0493
- Mapoly0054s0103
- Mapoly0043s0067

RNA processing > pre-mRNA splicing > intron-lariat-RNA degrading (1):
Mapoly0014s0124
